(R)-pantothenate biosynthesis in Sterolibacterium denitrificans

Class: Cofactor biosynthesis. Proteins placed by automatic annotation (unreviewed entries).

Sub-pathway: (R)-pantoate from 3-methyl-2-oxobutanoate
Step 1 of 2: 3-methyl-2-oxobutanoate hydroxymethyltransferase (EC 2.1.2.11). Genes: panB (SDENCHOL_20077, A0A7Z7HSY7)
  (6R)-5,10-methylene-5,6,7,8-tetrahydrofolate + 3-methyl-2-oxobutanoate + H2O = 2-dehydropantoate + (6S)-5,6,7,8-tetrahydrofolate [RHEA:11824]

Sub-pathway: beta-alanine from L-aspartate
Step 1 of 1: aspartate 1-decarboxylase (EC 4.1.1.11). Genes: panD (SDENCHOL_20075, A0A7Z7HQX2)
  L-aspartate + H(+) = beta-alanine + CO2 [RHEA:19497]

Sub-pathway: (R)-pantothenate from (R)-pantoate and beta-alanine
Step 1 of 1: pantoate--beta-alanine ligase (AMP-forming) (EC 6.3.2.1). Genes: panC (SDENCHOL_20076, A0A7Z7HQX3)
  (R)-pantoate + beta-alanine + ATP = (R)-pantothenate + AMP + diphosphate + H(+) [RHEA:10912]
